Tartrate degradation in Methylobacterium nodulans ORS 2060

Class: Carbohydrate acid metabolism. Proteins placed by automatic annotation (unreviewed entries).

Sub-pathway: 2-hydroxy-3-oxosuccinate from L-tartrate
Step 1 of 1: tartrate dehydrogenase (EC 1.1.1.93); tartrate decarboxylase (EC 4.1.1.73); D-malate dehydrogenase (decarboxylating) (EC 1.1.1.83). Genes: Mnod_1445 (B8INB4)
  (2R,3R)-tartrate + NAD(+) = 2-hydroxy-3-oxosuccinate + NADH + H(+) [RHEA:15209]
  (2R,3R)-tartrate + H(+) = (R)-glycerate + CO2 [RHEA:13317]
  tartrate + NAD(+) = 2-hydroxy-3-oxosuccinate + NADH + H(+) [RHEA:18853]
  (2R,3S)-tartrate + NAD(+) = 2-hydroxy-3-oxosuccinate + NADH + H(+) [RHEA:16457]
  (R)-malate + NAD(+) = pyruvate + CO2 + NADH [RHEA:18365]
Step 1 of 1: tartrate dehydrogenase (EC 1.1.1.93); D-malate dehydrogenase (decarboxylating) (EC 1.1.1.83); tartrate decarboxylase (EC 4.1.1.73). Genes: Mnod_5811 (B8IRT9)
  (2R,3R)-tartrate + NAD(+) = 2-hydroxy-3-oxosuccinate + NADH + H(+) [RHEA:15209]
  (R)-malate + NAD(+) = pyruvate + CO2 + NADH [RHEA:18365]
  (2R,3S)-tartrate + NAD(+) = 2-hydroxy-3-oxosuccinate + NADH + H(+) [RHEA:16457]
  (2R,3R)-tartrate + H(+) = (R)-glycerate + CO2 [RHEA:13317]
  tartrate + NAD(+) = 2-hydroxy-3-oxosuccinate + NADH + H(+) [RHEA:18853]
